1-deoxy-D-xylulose 5-phosphate biosynthesis in Candidimonas nitroreducens

Class: Metabolic intermediate biosynthesis. Proteins placed by automatic annotation (unreviewed entries).

Sub-pathway: 1-deoxy-D-xylulose 5-phosphate from D-glyceraldehyde 3-phosphate and pyruvate
Step 1 of 1: 1-deoxy-D-xylulose-5-phosphate synthase (EC 2.2.1.7). Genes: dxs (CEY11_19470, A0A225M508)
  D-glyceraldehyde 3-phosphate + pyruvate + H(+) = 1-deoxy-D-xylulose 5-phosphate + CO2 [RHEA:12605]
